UDP-alpha-D-xylose biosynthesis in Salipiger marinus

Class: Nucleotide-sugar biosynthesis. Proteins placed by automatic annotation (unreviewed entries).

Other members. Genes: SAMN04487993_1007118 (A0A1G8M1I1)
